# Drug metabolism - cytochrome P450 - Ceratitis capitata (Mediterranean fruit fly)
KEGG pathway ccat00982
Organism: Ceratitis capitata (Mediterranean fruit fly) (Eukaryotes > Animals > Insects > Diptera)
Derived from the reference map by orthology, which does not show that the pathway is active here.
Only part of this genome's gene assignments is listed here.
Class: Metabolism > Xenobiotics biodegradation and metabolism

Reactions
- Morphine (BAN) => Morphine-3-glucuronide. Morphine + UDP-glucuronate <=> Morphine-3-glucuronide + UDP (R08262, EC 2.4.1.17). Catalysed by glucuronosyltransferase: Ugt317A1 (101448849), 101450646, 101450822, 101451322, 101451511, 101453533, 101453883, Ugt36A1 (101453935), 101455794, 101457723, 101458712, 101460759, 101461615, Ugt301D1 (101462823), Ugt316A1 (101463437).
- Morphine (BAN) => Morphine-6-glucuronide. Morphine + UDP-glucuronate <=> Morphine-6-glucuronide + UDP (R08263, EC 2.4.1.17). Catalysed by glucuronosyltransferase: Ugt317A1, 101450646, 101450822, 101451322, 101451511, 101453533, 101453883, Ugt36A1, 101455794, 101457723, 101458712, 101460759, 101461615, Ugt301D1, Ugt316A1.
- Codeine (USP) => Codeine-6-glucuronide. UDP-glucuronate + Codeine <=> UDP + Codeine-6-glucuronide (R08261, EC 2.4.1.17). Catalysed by glucuronosyltransferase: Ugt317A1, 101450646, 101450822, 101451322, 101451511, 101453533, 101453883, Ugt36A1, 101455794, 101457723, 101458712, 101460759, 101461615, Ugt301D1, Ugt316A1.
- Aldophosphamide => 4-Glutathionyl cyclophosphamide. Aldophosphamide + Glutathione <=> 4-Glutathionyl cyclophosphamide + H2O (R08280, EC 2.5.1.18). Catalysed by glutathione S-transferase: 101450595, GstE12 (101450695), 101453604, 101453782, 101454246, 101454423, 101454445, 101454620, 101454776, 101454792, GstE13 (101455087), 101455095, 101455264, 101455314, 101455483, 101456026, GstD11 (101456207), GstE11 (101456659), Mgstl (101457469), GstO1 (101459651), 101460298, 101460405, 101460474, GstT1 (101460645), GstT3 (101460723), GstT4 (101461658), 105664407, 110118803; prostaglandin-H2 D-isomerase / glutathione transferase: GstS1 (101458129).
- Aldophosphamide => Alcophosphamide. Aldophosphamide + NADH + H+ <=> Alcophosphamide + NAD+ (R08281, EC 1.1.1.1). Catalysed by S-(hydroxymethyl)glutathione dehydrogenase / alcohol dehydrogenase: Fdh (101450875).
- Aldophosphamide => Carboxyphosphamide. Aldophosphamide + NAD+ + H2O <=> Carboxyphosphamide + NADH + H+ (R08282, EC 1.2.1.5). Catalysed by aldehyde dehydrogenase (NAD(P)+): Aldh-III (101457430).
- Aldophosphamide => Carboxyphosphamide. Aldophosphamide + NADP+ + H2O <=> Carboxyphosphamide + NADPH + H+ (R08283, EC 1.2.1.5). Catalysed by aldehyde dehydrogenase (NAD(P)+): Aldh-III.
- 2-Phenyl-1,3-propanediol monocarbamate => 3-Carbamoyl-2-phenylpropionaldehyde. 2-Phenyl-1,3-propanediol monocarbamate + NAD+ <=> 3-Carbamoyl-2-phenylpropionaldehyde + NADH + H+ (R08306, EC 1.1.1.1). Catalysed by S-(hydroxymethyl)glutathione dehydrogenase / alcohol dehydrogenase: Fdh.
- 3-Carbamoyl-2-phenylpropionaldehyde => 3-Carbamoyl-2-phenylpropionic acid. 3-Carbamoyl-2-phenylpropionaldehyde + NAD+ + H2O <=> 3-Carbamoyl-2-phenylpropionic acid + NADH + H+ (R08307, EC 1.2.1.5). Catalysed by aldehyde dehydrogenase (NAD(P)+): Aldh-III.
- 4-Hydroxy-5-phenyltetrahydro-1,3-oxazin-2-one => 5-Phenyl-1,3-oxazinane-2,4-dione. 4-Hydroxy-5-phenyltetrahydro-1,3-oxazin-2-one + NAD+ <=> 5-Phenyl-1,3-oxazinane-2,4-dione + NADH + H+ (R08310, EC 1.1.1.1). Catalysed by S-(hydroxymethyl)glutathione dehydrogenase / alcohol dehydrogenase: Fdh.
- Didemethylcitalopram => Citalopram aldehyde. Didemethylcitalopram + H2O + Oxygen <=> Citalopram aldehyde + Ammonia + Hydrogen peroxide (R08348, EC 1.4.3.4). Catalysed by monoamine oxidase: shps (101449371).
- Demethylcitalopram => Citalopram aldehyde. Demethylcitalopram + Oxygen + H2O <=> Citalopram aldehyde + Methylamine + Hydrogen peroxide (R08347, EC 1.4.3.4). Catalysed by monoamine oxidase: shps.
- Citalopram (USP/INN) => Citalopram aldehyde. Citalopram + Oxygen + H2O <=> Citalopram aldehyde + Dimethylamine + Hydrogen peroxide (R08346, EC 1.4.3.4). Catalysed by monoamine oxidase: shps.
